# RNA processing > RNA surveillance > non-canonical RNA decapping and decay

Organism: Setaria italica
Source: MapMan bin assignment (PLAZA 5.0)

RNA processing > RNA surveillance > non-canonical RNA decapping and decay > decapping nuclease (DXO1) (1):
- Seita.3G254900

RNA processing > RNA surveillance > non-canonical RNA decapping and decay > exoribonuclease (RAT1/XRN2) (2):
- Seita.6G040000
- Seita.5G055300

Identifier: 16.4.3
Parent bin: RNA processing > RNA surveillance
Child terms with annotated genes: RNA processing > RNA surveillance > non-canonical RNA decapping and decay > decapping nuclease (DXO1) (1); RNA processing > RNA surveillance > non-canonical RNA decapping and decay > exoribonuclease (RAT1/XRN2) (2)
